Organism: Desulfosporosinus acidiphilus SJ4. Proteins placed by automatic annotation (unreviewed entries).

Sub-pathway: N-formimidoyl-L-glutamate from L-histidine
Step 1 of 3: histidine ammonia-lyase (EC 4.3.1.3). Genes: hutH (Desaci_2235, I4D5X0)
  L-histidine = trans-urocanate + NH4(+) [RHEA:21232]
Step 2 of 3: urocanate hydratase (EC 4.2.1.49). Genes: Desaci_4230 (I4DBB3)
  4-imidazolone-5-propanoate = trans-urocanate + H2O [RHEA:13101]
Step 3 of 3: imidazolonepropionase (EC 3.5.2.7). Genes: hutI (Desaci_4225, I4DBA8)
  4-imidazolone-5-propanoate + H2O = N-formimidoyl-L-glutamate [RHEA:23660]

Not placed at a step:
Other members. Genes: Desaci_4226 (I4DBA9)

Pathway: L-histidine degradation into L-glutamate (amino-acid degradation) in Desulfosporosinus acidiphilus SJ4.
